S-adenosyl-L-methionine biosynthesis in Anabas testudineus

Class: Amino-acid biosynthesis. Proteins placed by automatic annotation (unreviewed entries).

Sub-pathway: S-adenosyl-L-methionine from L-methionine
Step 1 of 1: methionine adenosyltransferase (EC 2.5.1.6). Genes: ENSATEG00000007046.3 (A0A3Q1HMI1), ENSATEG00000001892.3 (A0A3Q1IDY8), ENSATEG00000017051.3 (A0A3Q1J354), ENSATEG00000011242.3 (A0A3Q1JN73)
  L-methionine + ATP + H2O = S-adenosyl-L-methionine + phosphate + diphosphate [RHEA:21080]

Not placed at a step:
Other members. Genes: MAT2B (A0A3Q1JXX8)
